AGORA2 Clostridium asparagiforme DSM 15981: Reactions with no subsystem
Organism: Clostridium asparagiforme DSM 15981
15 reactions and 19 genes.

1. ATP synthase (four protons for one ATP), EC 3.6.3.14
   ADP [cytosol] + 4 H+ [extracellular space] + phosphate [cytosol] -> ATP [cytosol] + H2O [cytosol] + 3 H+ [cytosol]
   Genes: 518636.5.peg.5369 and 518636.5.peg.5370 and 518636.5.peg.5371 and 518636.5.peg.5372 and 518636.5.peg.5373 and 518636.5.peg.5374 and 518636.5.peg.5375 and 518636.5.peg.5376
   MetaNetX MNXR81785

2. hydrogen:ferredoxin oxidoreductase, EC 1.12.7.2
   Reduced ferredoxin -> Oxidized ferredoxin + Hydrogen  (cytosol)

3. NADH dehydrogenase (ubiquinone-8 ), EC 1.6.5.3
   H+ + NADH + Ubiquinone-8 -> NAD+ + Ubiquinol-8  (cytosol)
   Genes: 518636.5.peg.246 or 518636.5.peg.659
   MetaNetX MNXR83430

4. nitrite Reductase (NADH), EC 1.7.1.15
   5 H+ + 3 NADH + Nitrite -> 2 H2O + 3 NAD+ + Ammonium  (cytosol)
   Genes: 518636.5.4111_52.peg or 518636.5.4112_49.peg
   MetaNetX MNXR83471

5. Nitrite reductase (NADP), EC 1.7.1.4
   5 H+ + 3 NADPH + Nitrite -> 2 H2O + 3 NADP+ + Ammonium  (cytosol)
   Genes: 518636.5.4111_52.peg or 518636.5.4112_49.peg
   MetaNetX MNXR83472

6. biomass536
   0.0078094 acyl carrier protein + 0.029088 Peptidoglycan polymer (n subunits) + 0.50006 L-alanine + 0.0078094 S-Adenosyl-L-methionine + 0.28827 L-arginine + 0.23468 L-asparagine + 0.23468 L-aspartate + 40.1701 ATP + 0.0078094 calcium(2+) + 0.0078094 Chloride + 0.0078094 CoA + 0.0078094 Co2+ + 0.12988 CTP + 0.0078094 Cu2+ + 0.08898 L-cysteine + 0.011747 dATP + 0.011747 dCTP + 0.011747 dGTP + DNA replication + 0.011747 dTTP + 0.0078094 FAD + 0.0078094 Fe2+ + 0.0078094 Fe3+ + 0.25601 L-glutamine + 0.25601 L-glutamate + 0.5958 Glycine + 0.001806 glycerol teichoic acid (n=45), linked, unsubstituted + 0.001806 glycerol teichoic acid (n=45), linked, D-ala substituted + 0.001806 glycerol teichoic acid (n=45), linked, glucose substituted + 0.2091 GTP + 34.7965 H2O + 0.092623 L-histidine + 0.28255 L-isoleucine + 0.0078094 potassium + 0.43866 L-leucine + 0.33355 L-lysine + 0.14934 L-methionine + 0.0078094 magnesium + 0.0078094 Mn2+ + 0.0078094 NAD+ + 0.0078094 NADP+ + 0.18056 L-phenylalanine + 0.21543 L-proline + Protein biosynthesis + 0.0078094 Pyridoxal 5-phosphate + 0.0078094 Riboflavin + RNA transcription + 0.2097 L-serine + 0.0078094 sulfate + 0.001885 minor teichoic acid (acetylgalactosamine glucose phosphate, n=30) + 0.24665 L-threonine + 0.055157 L-tryptophan + 0.13425 L-tyrosine + 0.029088 Undecaprenyl diphosphate + 0.001806 UDP-D-glucuronate + 0.14027 UTP + 0.4116 L-valine + 0.0078094 Zinc -> 0.029088 Peptidoglycan polymer (n-1 subunits) + 40 ADP + 0.0078094 apoprotein + Produced biomass + 40 H+ + 39.9922 phosphate + 0.6024 Diphosphate  (cytosol)

7. Dimethyl sulfoxide reductase (Menaquinol 8), EC 1.8.5.3
   Dimethyl sulfoxide + Menaquinol 8 -> Dimethyl sulfide + H2O + Menaquinone 8  (cytosol)
   Genes: (518636.5.peg.2194 and 518636.5.peg.4016) or (518636.5.peg.2194 and 518636.5.peg.4518 and 518636.5.peg.4519 and 518636.5.peg.986) or (518636.5.peg.2194 and 518636.5.peg.986) or (518636.5.peg.4016 and 518636.5.peg.4518) or (518636.5.peg.4518 and 518636.5.peg.4519)
   MetaNetX MNXR26703

8. NADH dehydrogenase (menaquinone-8 & 0 protons), EC 1.6.5.3
   H+ + Menaquinone 8 + NADH -> Menaquinol 8 + NAD+  (cytosol)
   Genes: 518636.5.peg.246 or 518636.5.peg.659
   MetaNetX MNXR83428

9. Dimethyl sulfoxide reductase (Menaquinol)
   Dimethyl sulfoxide [extracellular space] + Menaquinol 8 [cytosol] -> Dimethyl sulfide [extracellular space] + H2O [extracellular space] + Menaquinone 8 [cytosol]
   Genes: 518636.5.2193_16.peg or 518636.5.2194_13.peg

10. Trimethylamine N-oxide reductase (menaquinol 8), EC 1.6.6.9
   H+ + Menaquinol 8 + Trimethylamine N-oxide -> H2O + Menaquinone 8 + trimethylamine  (cytosol)
   Genes: (518636.5.peg.2194 and 518636.5.peg.4016) or (518636.5.peg.2194 and 518636.5.peg.4518 and 518636.5.peg.4519 and 518636.5.peg.986) or (518636.5.peg.2194 and 518636.5.peg.986) or (518636.5.peg.4016 and 518636.5.peg.4518) or (518636.5.peg.4518 and 518636.5.peg.4519)
   MetaNetX MNXR26708

11. Dimethyl sulfoxide reductase (Demethylmenaquinol 8), EC 1.8.5.3
   2-Demethylmenaquinol 8 + Dimethyl sulfoxide -> 2-Demethylmenaquinone 8 + Dimethyl sulfide + H2O  (cytosol)
   Genes: (518636.5.peg.2194 and 518636.5.peg.4016) or (518636.5.peg.2194 and 518636.5.peg.4518 and 518636.5.peg.4519 and 518636.5.peg.986) or (518636.5.peg.2194 and 518636.5.peg.986) or (518636.5.peg.4016 and 518636.5.peg.4518) or (518636.5.peg.4518 and 518636.5.peg.4519)
   MetaNetX MNXR26772

12. NADH dehydrogenase (demethylmenaquinone-8 & 0 protons), EC 1.6.5.3
   2-Demethylmenaquinone 8 + H+ + NADH -> 2-Demethylmenaquinol 8 + NAD+  (cytosol)
   Genes: 518636.5.peg.246 or 518636.5.peg.659
   MetaNetX MNXR26765

13. Dimethyl sulfoxide reductase (2-demethylmenaquinone)
   2-Demethylmenaquinol 8 [cytosol] + Dimethyl sulfoxide [extracellular space] -> 2-Demethylmenaquinone 8 [cytosol] + Dimethyl sulfide [extracellular space] + H2O [extracellular space]
   Genes: 518636.5.2193_16.peg or 518636.5.2194_13.peg

14. Trimethylamine N-oxide reductase (demethylmenaquinol 8), EC 1.6.6.9
   2-Demethylmenaquinol 8 + H+ + Trimethylamine N-oxide -> 2-Demethylmenaquinone 8 + H2O + trimethylamine  (cytosol)
   Genes: (518636.5.peg.2194 and 518636.5.peg.4016) or (518636.5.peg.2194 and 518636.5.peg.4518 and 518636.5.peg.4519 and 518636.5.peg.986) or (518636.5.peg.2194 and 518636.5.peg.986) or (518636.5.peg.4016 and 518636.5.peg.4518) or (518636.5.peg.4518 and 518636.5.peg.4519)
   MetaNetX MNXR26771

15. Trimethylamine-N-oxide reductase (2-demethylmenaquinone)
   2-Demethylmenaquinol 8 [cytosol] + H+ [extracellular space] + Trimethylamine N-oxide [extracellular space] -> 2-Demethylmenaquinone 8 [cytosol] + H2O [extracellular space] + trimethylamine [extracellular space]

Genes: 518636.5.peg.5369, 518636.5.peg.5370, 518636.5.peg.5371, 518636.5.peg.5372, 518636.5.peg.5373, 518636.5.peg.5374, 518636.5.peg.5375, 518636.5.peg.5376, 518636.5.peg.2194, 518636.5.peg.4016, 518636.5.peg.4518, 518636.5.peg.4519, 518636.5.peg.986, 518636.5.2193_16.peg, 518636.5.2194_13.peg, 518636.5.peg.246, 518636.5.peg.659, 518636.5.4111_52.peg, 518636.5.4112_49.peg